FAD biosynthesis in Frigidibacter mobilis

Class: Cofactor biosynthesis. Proteins placed by automatic annotation (unreviewed entries).

Sub-pathway: FAD from FMN
Step 1 of 1: FAD synthase (EC 2.7.7.2). Genes: AKL17_3236 (A0A159Z7B6)
  FMN + ATP + H(+) = FAD + diphosphate [RHEA:17237]
Step 1 of 1: FAD synthase (EC 2.7.7.2); riboflavin kinase (EC 2.7.1.26). Genes: AKL17_0942 (A0A159Z043)
  FMN + ATP + H(+) = FAD + diphosphate [RHEA:17237]
  riboflavin + ATP = FMN + ADP + H(+) [RHEA:14357]
